Riboflavin biosynthesis in Athelia psychrophila

Class: Cofactor biosynthesis. Proteins placed by automatic annotation (unreviewed entries).

Sub-pathway: 2-hydroxy-3-oxobutyl phosphate from D-ribulose 5-phosphate
Step 1 of 1: 3,4-dihydroxy-2-butanone-4-phosphate synthase (EC 4.1.99.12). Genes: FIBSPDRAFT_725717 (A0A166TER0)
  D-ribulose 5-phosphate = (2S)-2-hydroxy-3-oxobutyl phosphate + formate + H(+) [RHEA:18457]
